Organism: Prunus persica
Source: PlantRegMap
Method: promoter scan with the factor's binding motif, no further support

Genes with the motif in their promoter (439):
Prupe.1G006900 Prupe.1G013900 Prupe.1G016000 Prupe.1G034300 Prupe.1G045100 Prupe.1G051200 Prupe.1G053800 Prupe.1G060400 Prupe.1G070700 Prupe.1G079700 Prupe.1G080500 Prupe.1G080600 Prupe.1G092200 Prupe.1G092400 Prupe.1G093500 Prupe.1G118400 Prupe.1G125200 Prupe.1G131800 Prupe.1G142000 Prupe.1G145800 Prupe.1G149400 Prupe.1G149500 Prupe.1G153500 Prupe.1G155300 Prupe.1G156300
Prupe.1G166000 Prupe.1G166500 Prupe.1G167800 Prupe.1G175500 Prupe.1G178000 Prupe.1G187600 Prupe.1G192600 Prupe.1G208000 Prupe.1G218700 Prupe.1G225100 Prupe.1G227300 Prupe.1G227600 Prupe.1G229600 Prupe.1G238900 Prupe.1G243900 Prupe.1G244000 Prupe.1G249100 Prupe.1G255000 Prupe.1G264700 Prupe.1G274800 Prupe.1G278600 Prupe.1G286500 Prupe.1G303100 Prupe.1G309500 Prupe.1G327200
Prupe.1G327600 Prupe.1G335300 Prupe.1G345900 Prupe.1G348500 Prupe.1G348600 Prupe.1G355600 Prupe.1G363200 Prupe.1G369700 Prupe.1G371100 Prupe.1G371500 Prupe.1G375600 Prupe.1G382500 Prupe.1G388700 Prupe.1G400400 Prupe.1G407800 Prupe.1G420200 Prupe.1G437800 Prupe.1G444100 Prupe.1G448200 Prupe.1G456100 Prupe.1G458300 Prupe.1G480300 Prupe.1G485200 Prupe.1G492800 Prupe.1G493900
Prupe.1G498900 Prupe.1G502600 Prupe.1G511300 Prupe.1G512600 Prupe.1G513000 Prupe.1G523700 Prupe.1G524600 Prupe.1G536600 Prupe.1G536700 Prupe.1G547900 Prupe.1G550700 Prupe.1G555900 Prupe.1G562300 Prupe.1G567300 Prupe.1G578200 Prupe.1G582000 Prupe.1G587900 Prupe.1G588100 Prupe.2G014900 Prupe.2G015700 Prupe.2G017600 Prupe.2G020700 Prupe.2G033000 Prupe.2G052800 Prupe.2G056300
Prupe.2G060900 Prupe.2G063600 Prupe.2G064800 Prupe.2G073200 Prupe.2G078700 Prupe.2G080300 Prupe.2G082400 Prupe.2G082600 Prupe.2G095900 Prupe.2G123300 Prupe.2G131600 Prupe.2G133800 Prupe.2G147900 Prupe.2G149600 Prupe.2G153700 Prupe.2G190700 Prupe.2G194300 Prupe.2G199400 Prupe.2G208200 Prupe.2G214400 Prupe.2G227600 Prupe.2G227800 Prupe.2G234000 Prupe.2G235900 Prupe.2G240300
Prupe.2G246100 Prupe.2G247000 Prupe.2G247300 Prupe.2G258500 Prupe.2G264000 Prupe.2G286500 Prupe.2G288700 Prupe.2G302200 Prupe.2G302300 Prupe.2G302400 Prupe.2G306400 Prupe.2G309300 Prupe.2G317900 Prupe.2G324000 Prupe.2G327900 Prupe.2G328000 Prupe.2G329700 Prupe.3G004500 Prupe.3G004600 Prupe.3G009400 Prupe.3G021100 Prupe.3G026000 Prupe.3G026800 Prupe.3G027700 Prupe.3G029000
Prupe.3G031400 Prupe.3G039600 Prupe.3G049700 Prupe.3G049900 Prupe.3G072600 Prupe.3G075800 Prupe.3G081300 Prupe.3G082400 Prupe.3G086100 Prupe.3G096500 Prupe.3G103500 Prupe.3G117000 Prupe.3G121200 Prupe.3G133300 Prupe.3G145400 Prupe.3G151800 Prupe.3G156200 Prupe.3G171200 Prupe.3G178100 Prupe.3G187300 Prupe.3G190100 Prupe.3G194200 Prupe.3G196900 Prupe.3G197500 Prupe.3G207400
Prupe.3G217200 Prupe.3G217700 Prupe.3G220700 Prupe.3G222400 Prupe.3G227600 Prupe.3G233400 Prupe.3G234900 Prupe.3G257600 Prupe.3G276600 Prupe.3G285500 Prupe.3G291600 Prupe.3G295400 Prupe.3G303300 Prupe.3G314200 Prupe.3G314800 Prupe.4G002000 Prupe.4G004100 Prupe.4G011000 Prupe.4G017500 Prupe.4G017900 Prupe.4G033900 Prupe.4G035600 Prupe.4G037700 Prupe.4G039000 Prupe.4G051100
Prupe.4G058400 Prupe.4G080500 Prupe.4G080600 Prupe.4G083000 Prupe.4G094200 Prupe.4G097400 Prupe.4G098400 Prupe.4G098700 Prupe.4G102700 Prupe.4G103000 Prupe.4G103200 Prupe.4G104000 Prupe.4G104800 Prupe.4G107200 Prupe.4G111100 Prupe.4G111200 Prupe.4G111500 Prupe.4G118600 Prupe.4G118700 Prupe.4G122600 Prupe.4G123300 Prupe.4G123900 Prupe.4G124100 Prupe.4G124200 Prupe.4G140600
Prupe.4G143700 Prupe.4G150100 Prupe.4G157700 Prupe.4G158100 Prupe.4G160000 Prupe.4G163600 Prupe.4G175500 Prupe.4G183100 Prupe.4G191900 Prupe.4G198500 Prupe.4G203900 Prupe.4G216100 Prupe.4G224900 Prupe.4G229800 Prupe.4G235100 Prupe.4G236900 Prupe.4G237100 Prupe.4G239800 Prupe.4G240500 Prupe.4G247300 Prupe.4G248400 Prupe.4G260400 Prupe.4G264300 Prupe.4G272400 Prupe.4G275400
Prupe.5G003100 Prupe.5G009300 Prupe.5G015300 Prupe.5G017100 Prupe.5G018600 Prupe.5G023500 Prupe.5G028700 Prupe.5G036400 Prupe.5G039300 Prupe.5G039400 Prupe.5G042600 Prupe.5G047600 Prupe.5G049200 Prupe.5G060400 Prupe.5G068000 Prupe.5G070400 Prupe.5G078700 Prupe.5G091500 Prupe.5G093300 Prupe.5G098500 Prupe.5G100200 Prupe.5G100900 Prupe.5G101600 Prupe.5G109200 Prupe.5G112800
Prupe.5G117400 Prupe.5G124700 Prupe.5G126900 Prupe.5G128900 Prupe.5G135000 Prupe.5G147300 Prupe.5G147800 Prupe.5G149600 Prupe.5G159000 Prupe.5G161200 Prupe.5G175800 Prupe.5G176200 Prupe.5G176300 Prupe.5G178300 Prupe.5G188900 Prupe.5G190800 Prupe.5G216600 Prupe.5G226100 Prupe.5G242700 Prupe.5G245600 Prupe.6G007000 Prupe.6G007400 Prupe.6G009600 Prupe.6G009700 Prupe.6G025300
Prupe.6G030400 Prupe.6G035200 Prupe.6G036700 Prupe.6G058200 Prupe.6G060400 Prupe.6G064300 Prupe.6G071000 Prupe.6G074400 Prupe.6G078500 Prupe.6G083000 Prupe.6G086300 Prupe.6G098300 Prupe.6G101600 Prupe.6G115300 Prupe.6G145000 Prupe.6G148100 Prupe.6G159800 Prupe.6G167000 Prupe.6G173100 Prupe.6G176600 Prupe.6G188400 Prupe.6G200600 Prupe.6G204100 Prupe.6G213200 Prupe.6G213300
Prupe.6G224000 Prupe.6G230900 Prupe.6G231000 Prupe.6G246900 Prupe.6G247900 Prupe.6G254000 Prupe.6G256100 Prupe.6G259400 Prupe.6G259800 Prupe.6G260500 Prupe.6G264000 Prupe.6G265200 Prupe.6G266700 Prupe.6G273200 Prupe.6G283900 Prupe.6G286900 Prupe.6G300000 Prupe.6G305300 Prupe.6G309700 Prupe.6G329700 Prupe.6G334700 Prupe.6G341800 Prupe.6G346500 Prupe.6G346600 Prupe.6G348700
Prupe.6G353700 Prupe.6G356000 Prupe.6G361200 Prupe.7G020200 Prupe.7G029400 Prupe.7G035700 Prupe.7G050300 Prupe.7G060500 Prupe.7G068100 Prupe.7G079700 Prupe.7G081200 Prupe.7G083300 Prupe.7G087600 Prupe.7G088900 Prupe.7G115600 Prupe.7G116400 Prupe.7G117300 Prupe.7G129500 Prupe.7G131100 Prupe.7G133200 Prupe.7G136700 Prupe.7G137400 Prupe.7G153600 Prupe.7G157000 Prupe.7G163300
Prupe.7G178300 Prupe.7G183200 Prupe.7G184600 Prupe.7G198000 Prupe.7G208200 Prupe.7G219700 Prupe.7G230200 Prupe.7G243300 Prupe.7G245100 Prupe.7G251500 Prupe.7G260600 Prupe.7G261100 Prupe.8G002700 Prupe.8G007900 Prupe.8G017500 Prupe.8G020700 Prupe.8G036300 Prupe.8G037000 Prupe.8G041500 Prupe.8G046200 Prupe.8G047400 Prupe.8G050000 Prupe.8G051300 Prupe.8G053900 Prupe.8G060100
Prupe.8G060500 Prupe.8G064300 Prupe.8G066300 Prupe.8G067800 Prupe.8G070900 Prupe.8G071000 Prupe.8G073300 Prupe.8G078400 Prupe.8G080900 Prupe.8G086000 Prupe.8G092100 Prupe.8G098200 Prupe.8G098700 Prupe.8G118200 Prupe.8G118800 Prupe.8G120100 Prupe.8G127800 Prupe.8G131500 Prupe.8G142400 Prupe.8G142900 Prupe.8G148600 Prupe.8G159700 Prupe.8G163500 Prupe.8G170500 Prupe.8G179500
Prupe.8G189600 Prupe.8G190400 Prupe.8G195600 Prupe.8G195700 Prupe.8G196400 Prupe.8G197100 Prupe.8G205100 Prupe.8G213900 Prupe.8G226100 Prupe.8G247500 Prupe.8G252000 Prupe.8G262100 Prupe.8G267700 Prupe.8G270300

Regulon: Prupe.2G091500 targets
